Starch and sucrose metabolism in Salmonella enterica subsp enterica serovar Typhimurium str TN061786
Subsystem of AGORA2 Salmonella enterica subsp enterica serovar Typhimurium str TN061786, a genome-scale metabolic model of Salmonella enterica subsp enterica serovar Typhimurium str TN061786, version 2.01. It holds 24 reactions and 26 genes.

- Maltose + maltotriose -> D-glucose + Maltotetraose in the cytosol. Amylomaltase (maltotriose) (EC 2.4.1.25), encoded by AX02_RS22815.
- Water + alpha-Methyl-D-glucoside <-> D-glucose + methanol in the cytosol. beta-glucosidase (methyl-alpha-D-glucoside) (EC 3.2.1.21), encoded by AX02_RS24205 or WP_000871560.1.
- Water + beta-Methylglucoside <-> D-glucose + methanol in the cytosol. beta-glucosidase (EC 3.2.1.21), encoded by AX02_RS24205 or WP_000871560.1.
- 2 Sucrose <-> 1F-beta-D-Fructosylsucrose + D-glucose in the cytosol. Sucrose:sucrose 1F-beta-D-fructosyltransferase, encoded by WP_000191399.1 or AX02_RS08920.
- Maltose + Maltotetraose -> D-glucose + maltopentaose in the cytosol. Amylomaltase (maltotetraose) (EC 2.4.1.25), encoded by AX02_RS22815.
- Maltose + maltopentaose -> D-glucose + Maltohexaose in the cytosol. Amylomaltase (maltopentaose) (EC 2.4.1.25), encoded by AX02_RS22815.
- Maltose + Maltohexaose -> D-glucose + maltoheptaose in the cytosol. Amylomaltase (maltohexaose) (EC 2.4.1.25), encoded by AX02_RS22815.
- maltoheptaose + hydrogenphosphate <-> D-Glucose 1-phosphate + Maltohexaose in the cytosol. Maltodextrin phosphorylase (maltoheptaose) (EC 2.4.1.1), encoded by AX02_RS22820 or WP_000082246.1.
- 3-Phospho-D-glyceroyl phosphate + D-Glucose 1-phosphate <-> 3-Phospho-D-glycerate + Alpha-D-Glucose 1,6-bisphosphate in the cytosol. 3 phospho D glyceroyl phosphate alpha D glucose 1 phosphate 6 phosphotransferase, encoded by AX02_RS00960.
- CTP + D-Glucose 1-phosphate + proton <-> CDPglucose + Diphosphate in the cytosol. Glucose-1-phosphate cytidylyltransferase (EC 2.7.7.33), encoded by WP_000648784.1 or AX02_RS15165.
- maltopentaose + hydrogenphosphate <-> D-Glucose 1-phosphate + Maltotetraose in the cytosol. Maltodextrin phosphorylase (maltopentaose) (EC 2.4.1.1), encoded by WP_000082246.1 or AX02_RS22820.
- Maltohexaose + hydrogenphosphate <-> D-Glucose 1-phosphate + maltopentaose in the cytosol. Maltodextrin phosphorylase (maltohexaose) (EC 2.4.1.1), encoded by WP_000082246.1 or AX02_RS22820.
- cellobiose + Water -> 2 D-glucose in the cytosol. 1,4-beta-D-Glucan glucohydrolase (EC 3.2.1.21), encoded by AX02_RS24205 or WP_000871560.1.
- ATP + cellobiose -> 6-Phospho-beta-D-glucosyl-(1,4)-D-glucose + ADP + proton in the cytosol. beta-glucoside kinase, cellobiose kinase, encoded by WP_001257342.1 or AX02_RS10055.
- ADP alpha-D-glucoside(2-) -> ADP + Glycogen + proton in the cytosol. glycogen synthase (ADPGlc) (EC 2.4.1.21), encoded by AX02_RS22920.
- Glycogen + hydrogenphosphate -> D-Glucose 1-phosphate in the cytosol. glycogen phosphorylase, encoded by (WP_000082246.1 or AX02_RS22820) or (WP_000993428.1 or AX02_RS22915).
- Water + Maltose -> 2 D-glucose in the cytosol. Alpha-Glucosidase (EC 3.2.1.20), encoded by WP_001087041.1 or AX02_RS05905.
- Water + Maltose 6-phosphate -> D-Glucose 6-phosphate + D-glucose in the cytosol. maltose-6-phosphate hydrolase (EC 3.2.1.122), no gene assigned.
- D-Glucose 6-phosphate + UDPglucose -> proton + alpha,alpha-Trehalose 6-phosphate + UDP in the cytosol. alpha,alpha-trehalose-phosphate synthase (UDP-forming) (EC 2.4.1.15), encoded by AX02_RS13985.
- Water + alpha,alpha-Trehalose 6-phosphate -> D-Glucose 6-phosphate + D-glucose in the cytosol. trehalose-6-phosphate hydrolase (EC 3.2.1.93), encoded by AX02_RS02980.
- Water + alpha,alpha-Trehalose 6-phosphate -> hydrogenphosphate + Trehalose in the cytosol. trehalose-phosphatase (EC 3.1.3.12), encoded by AX02_RS13990.
- Water + Trehalose -> 2 D-glucose in the cytosol. Alpha, Alpha-Trehalase (EC 3.2.1.28), encoded by (WP_000934257.1 or AX02_RS13235) or AX02_RS23265.
- Acetyl-CoA + Maltose <-> Acetyl-maltose + Coenzyme A in the cytosol. maltose O-acetyltransferase (EC 2.3.1.79), encoded by WP_001278792.1 or AX02_RS06290.
- Water + UDPglucose -> D-Glucose 1-phosphate + 2 proton + UMP in the cytosol. UDPglucose Pyrophosphohydrolase (EC 3.6.1.45, 3.6.1.8, 3.6.1.9), encoded by AX02_RS06415.